Pyruvate fermentation to lactate in Raphanus sativus

Class: Fermentation. Proteins placed by automatic annotation (unreviewed entries).

Sub-pathway: (S)-lactate from pyruvate
Step 1 of 1: L-lactate dehydrogenase (EC 1.1.1.27). Genes: LOC108840665 (A0A6J0M917), LOC108848827 (A0A6J0N1B0), LOC108853003 (A0A6J0NBX0)
  (S)-lactate + NAD(+) = pyruvate + NADH + H(+) [RHEA:23444]
